A KEGG organism pathway
Organism: Arthrobacter sunyaminii (Prokaryotes > Bacteria > Actinomycetota > Arthrobacter)
Projected from a reference pathway through KEGG orthologs, so not all of it need apply to this organism.

Genes
- KG104_17865: peptidoglycan-binding protein [K01448; EC 3.5.1.28]
- KG104_00070: peptidylprolyl isomerase [K03767; EC 5.2.1.8]

Name of this pathway: Cationic antimicrobial peptide (CAMP) resistance - Arthrobacter sunyaminii
KEGG pathway asun01503
Class: Human Diseases > Drug resistance: antimicrobial
